Purine nucleoside salvage in Nakamurella aerolata

Class: Purine metabolism. Proteins placed by automatic annotation (unreviewed entries).

Member: purine-nucleoside phosphorylase (EC 2.4.2.1). Genes: HKD39_09765 (A0A849A4S9)
  a purine 2'-deoxy-D-ribonucleoside + phosphate = a purine nucleobase + 2-deoxy-alpha-D-ribose 1-phosphate [RHEA:36431]
